Pathway: Amphetamine addiction - Gracilinanus agilis (agile gracile opossum)
KEGG pathway gas05031
Organism: Gracilinanus agilis (agile gracile opossum) (Eukaryotes > Animals > Mammals > Didelphimorphia)
Genes are placed on KEGG's reference pathway by orthology. The organism may not use every step.
Class: Human Diseases > Substance dependence

Amphetamine is a psychostimulant drug that exerts persistent addictive effects. Most addictive drugs increase extracellular concentrations of dopamine (DA) in nucleus accumbens (NAc) and medial prefrontal cortex (mPFC), projection areas of mesocorticolimbic DA neurons and key components of the "brain reward circuit". Amphetamine achieves this elevation in extracellular levels of DA by promoting efflux from synaptic terminals. Acute administration of amphetamine induces phosphorylation of cAMP response element-binding protein (CREB) and expression of a number of immediate early genes (IEGs), such as c-fos. The IEGs is likely to initiate downstream molecular events, which may have important roles in the induction and maintenance of addictive states. Chronic exposure to amphetamine induces a unique transcription factor delta FosB, which plays an essential role in long-term adaptive changes in the brain.

Interactions and regulation (reference wiring, genes placed by orthology)
- Key: -> activation, -| inhibition, => induced expression, =| repressed expression, --- binding, -+- dissociation, ..> indirect effect, -/- lost interaction, ... state change.
- Dopamine -> DRD1
- Amfetamine (INN) -| MAOA/123242437 [MAO]
- PRKCA group (PRKCA, PRKCB, 123254168 [PRKCG], 123255143 [PRKCG]) -> SLC6A3
- SLC6A3 --- STX1A
- L-Glutamate -> GRIN1 group (GRIN1, GRIN2B, GRIN2C, GRIN2D, GRIN3A, 123255063 [GRIN3B]); GRIA1 group (GRIA1, GRIA2, GRIA4, 123253484 [GRIA3])
- Calcium cation --- CALML4 group (CALML4, CALM2, CALM1, CALML6, 123242560 [CALM], 123250523 [CALM], 123256534 [CALM], 123256535 [CALM])
- CALML4 group -> CAMK2G group (CAMK2G, CAMK2B, CAMK2A, CAMK4, 123252280 [CAMK2])
- CAMK2G group -> CREB1 group (CREB1, ATF2, ATF4, CREB3, CREB3L3, CREB3L4, CREB3L2, CREB3L1, ATF6B)
- CREB1 group => PDYN; ARC; FOS
- Amfetamine (INN) -> 123248657 [TH]
- Amfetamine (INN) -> CAMK2B group (CAMK2G, CAMK2B, CAMK2A, 123252280 [CAMK2])
- CAMK2B group -> SLC6A3
- DRD1 -> GNAS
- GNAS -> ADCY5
- ADCY5 -> 3',5'-Cyclic AMP
- 3',5'-Cyclic AMP -> PRKACA/PRKACB/123254019 [PKA]
- PRKACA/PRKACB/123254019 [PKA] -> GRIA1 group; GRIN1 group; CACNA1C/CACNA1D (phosphorylation)
- PPP1R1B -| PPP1CB group (PPP1CB, PPP1CC, PPP1CA, 123252806 [PPP1C])
- PPP1CB group -| CREB1 group (dephosphorylation)
- CALML4 group -> PPP3CB group (PPP3CB, PPP3CC, PPP3CA, PPP3R1)
- CREB1 group => FOSB
- FOSB --- JUN; SIRT1; HDAC1/HDAC2/123256336 [HDAC1_2]
- FOSB =| FOS
- SIRT1 =| FOS
- HDAC1/HDAC2/123256336 [HDAC1_2] =| FOS

Genes
- MAOA (123241625): amine oxidase [flavin-containing] A [K00274; EC 1.4.3.4]
- 123242437: amine oxidase [flavin-containing] B [K00274; EC 1.4.3.4]
- 123248657: LOW QUALITY PROTEIN: tyrosine 3-monooxygenase-like [K00501; EC 1.14.16.2]
- DDC (123243287): aromatic-L-amino-acid decarboxylase [K01593; EC 4.1.1.28, 4.1.1.105]
- CALML4 (123236129): calmodulin-like protein 4 isoform X1 [K02183]
- CALM2 (123236850): calmodulin-2 [K02183]
- CALM1 (123237842): calmodulin-1 isoform X1 [K02183]
- 123242560: calmodulin-alpha-like [K02183]
- CALML6 (123243054): calmodulin-like protein 6 [K02183]
- 123250523: calmodulin-alpha-like [K02183]
- 123256534: calmodulin-1-like [K02183]
- 123256535: calmodulin-1-like [K02183]
- PRKCA (123245333): protein kinase C alpha type isoform X1 [K02677; EC 2.7.11.13]
- DRD1 (123235528): D(1A) dopamine receptor [K04144]
- PRKACA (123232104): cAMP-dependent protein kinase catalytic subunit alpha [K04345; EC 2.7.11.11]
- PRKACB (123247653): cAMP-dependent protein kinase catalytic subunit beta isoform X1 [K04345; EC 2.7.11.11]
- 123254019: cAMP-dependent protein kinase catalytic subunit alpha [K04345; EC 2.7.11.11]
- PPP3CB (123232952): serine/threonine-protein phosphatase 2B catalytic subunit beta isoform [K04348; EC 3.1.3.16]
- PPP3CC (123236954): serine/threonine-protein phosphatase 2B catalytic subunit gamma isoform [K04348; EC 3.1.3.16]
- PPP3CA (123252235): serine/threonine-protein phosphatase 2B catalytic subunit alpha isoform [K04348; EC 3.1.3.16]
- ATF4 (123250763): cyclic AMP-dependent transcription factor ATF-4 [K04374]
- FOS (123237804): proto-oncogene c-Fos [K04379]
- JUN (123247656): transcription factor AP-1 isoform X1 [K04448]
- ATF2 (123242200): cyclic AMP-dependent transcription factor ATF-2 [K04450]
- CAMK2G (123232945): calcium/calmodulin-dependent protein kinase type II subunit gamma isoform X1 [K04515; EC 2.7.11.17]
- CAMK2B (123233534): calcium/calmodulin-dependent protein kinase type II subunit beta [K04515; EC 2.7.11.17]
- CAMK2A (123237530): calcium/calmodulin-dependent protein kinase type II subunit alpha isoform X1 [K04515; EC 2.7.11.17]
- 123252280: calcium/calmodulin-dependent protein kinase type II subunit delta [K04515; EC 2.7.11.17]
- STX1A (123247516): syntaxin 1A [K04560]
- GNAS (123237154): guanine nucleotide-binding protein G(s) subunit alpha isoform X1 [K04632]
- CACNA1C (123250056): voltage-dependent L-type calcium channel subunit alpha-1C [K04850]
- CACNA1D (123246606): voltage-dependent L-type calcium channel subunit alpha-1D [K04851]
- SLC6A3 (123231574): sodium-dependent dopamine transporter [K05036]
- GRIA1 (123235591): glutamate receptor 1 isoform X1 [K05197]
- GRIA2 (123252946): glutamate receptor 2 isoform X1 [K05198]
- 123253484: glutamate receptor 3-like [K05199]
- GRIA4 (123239011): glutamate receptor 4 isoform X1 [K05200]
- GRIN1 (123233595): glutamate receptor ionotropic, NMDA 1 [K05208]
- GRIN2B (123249044): glutamate receptor ionotropic, NMDA 2B [K05210]
- GRIN2C (123247927): glutamate receptor ionotropic, NMDA 2C [K05211]
- GRIN2D (123240810): glutamate receptor ionotropic, NMDA 2D [K05212]
- GRIN3A (123230837): glutamate receptor ionotropic, NMDA 3A [K05213]
- 123255063: glutamate receptor ionotropic, NMDA 3B-like [K05214]
- CAMK4 (123231353): calcium/calmodulin-dependent protein kinase type IV [K05869; EC 2.7.11.17]
- CREB1 (123242713): cyclic AMP-responsive element-binding protein 1 isoform X1 [K05870]
- HDAC1 (123240434): histone deacetylase 1 [K06067; EC 3.5.1.98]
- HDAC2 (123247757): histone deacetylase 2 [K06067; EC 3.5.1.98]
- 123256336: LOW QUALITY PROTEIN: histone deacetylase 1-like [K06067; EC 3.5.1.98]
- PPP3R1 (123233359): calcineurin subunit B type 1 [K06268]
- PPP1CB (123237064): serine/threonine-protein phosphatase PP1-beta catalytic subunit [K06269; EC 3.1.3.16]
- PPP1CC (123244865): serine/threonine-protein phosphatase PP1-gamma catalytic subunit [K06269; EC 3.1.3.16]
- PPP1CA (123252171): serine/threonine-protein phosphatase PP1-alpha catalytic subunit isoform X1 [K06269; EC 3.1.3.16]
- 123252806: serine/threonine-protein phosphatase PP1-alpha catalytic subunit-like [K06269; EC 3.1.3.16]
- ADCY5 (123242354): adenylate cyclase type 5 isoform X1 [K08045; EC 4.6.1.1]
- SLC18A1 (123234838): chromaffin granule amine transporter isoform X1 [K08155]
- SLC18A2 (123238186): synaptic vesicular amine transporter [K08155]
- FOSB (123239963): protein fosB isoform X1 [K09029]
- CREB3 (123232395): cyclic AMP-responsive element-binding protein 3 [K09048]
- CREB3L3 (123242984): cyclic AMP-responsive element-binding protein 3-like protein 3 isoform X1 [K09048]
- CREB3L4 (123247071): LOW QUALITY PROTEIN: cyclic AMP-responsive element-binding protein 3-like protein 4 [K09048]
- CREB3L2 (123249476): cyclic AMP-responsive element-binding protein 3-like protein 2 [K09048]
- CREB3L1 (123252575): cyclic AMP-responsive element-binding protein 3-like protein 1 [K09048]
- ATF6B (123245162): cyclic AMP-dependent transcription factor ATF-6 beta isoform X1 [K09049]
- SIRT1 (123234414): NAD-dependent protein deacetylase sirtuin-1 [K11411; EC 2.3.1.286]
- PPP1R1B (123245445): protein phosphatase 1 regulatory subunit 1B [K15494]
- PDYN (123255256): proenkephalin-B [K15840]
- ARC (123231978): activity-regulated cytoskeleton-associated protein [K15867]
- PRKCB (123231861): protein kinase C beta type isoform X1 [K19662; EC 2.7.11.13]
- 123254168: protein kinase C gamma type-like [K19663; EC 2.7.11.13]
- 123255143: protein kinase C gamma type-like [K19663; EC 2.7.11.13]
